Inorganic nutrients metabolism

Organism: Saccharum spontaneum
Source: Plant Reactome R-SSP-5368291; GO: metabolic process (GO:0008152)

Inferred computationally, by protein orthology, from the curated rice pathway; names of forms and residue numbers follow that pathway's proteins.

Parent pathway: Metabolism and regulation
Sub-pathways:
- Ammonia assimilation cycle
- Cyanate degradation
- Nitrate assimilation
- Sulfate activation for sulfonation
- Thiosulfate disproportionation III (rhodanese)
- Response to iron deficiency

Genes (sub-pathways included) (62): Sspon.01G0007760-1A, Sspon.01G0007760-2B, Sspon.01G0024180-1A, Sspon.01G0024180-2C, Sspon.01G0024440-1P, Sspon.01G0024910-1A, Sspon.01G0024910-2C, Sspon.01G0026870-2D, Sspon.01G0043790-1B, Sspon.01G0043790-1P, Sspon.01G0043790-3D, Sspon.01G0051310-1C, Sspon.01G0057170-1D, Sspon.02G0001660-1P, Sspon.02G0005350-1A, Sspon.02G0012970-1A, Sspon.02G0012970-2B, Sspon.02G0013420-2B, Sspon.02G0013420-3C, Sspon.02G0021260-1A, Sspon.02G0057810-1D, Sspon.03G0009080-1A, Sspon.03G0009080-3C, Sspon.03G0015850-1A, Sspon.03G0015850-1P, Sspon.03G0015850-2B, Sspon.03G0032130-2C, Sspon.04G0010850-1A, Sspon.04G0010850-2B, Sspon.04G0010850-3D, Sspon.04G0017550-4D, Sspon.04G0017580-1A, Sspon.04G0017580-2C, Sspon.04G0024990-1B, Sspon.05G0006140-1A, Sspon.05G0006140-1P, Sspon.05G0006140-2B, Sspon.05G0006140-3C, Sspon.05G0011990-1A, Sspon.05G0011990-3C, Sspon.05G0011990-4D, Sspon.05G0015670-1A, Sspon.05G0015670-1T, Sspon.05G0019410-1A, Sspon.05G0019410-3C, Sspon.05G0019410-4D, Sspon.05G0020170-1A, Sspon.05G0020170-2B, Sspon.05G0021990-1B, Sspon.05G0021990-2C, Sspon.05G0021990-3D, Sspon.06G0004890-1A, Sspon.06G0004890-3C, Sspon.06G0004920-1A, Sspon.06G0004940-1A, Sspon.06G0004940-1T, Sspon.06G0021270-1B, Sspon.06G0021280-1B, Sspon.06G0021320-1B, Sspon.06G0021320-2C, Sspon.06G0033380-1D, Sspon.07G0002560-2D